# lissencephaly 3

Organism: Mus musculus
Source: Rat Genome Database disease ontology annotations
Evidence codes: ISO sequence orthology

A lissencephaly characterized by brain malformations, microcephaly, developmental delay and epilepsy that has material basis in heterozygous mutation in the TUBA1A gene on chromosome 12q13.12.

Genes annotated directly (4):
- Cpap (centrosome assembly and centriole elongation protein): ISO from ClinVar PMID:15793586
- Nkx2-5 (NK2 homeobox 5): ISO from ClinVar PMID:18414213
- Tuba1a (tubulin, alpha 1A): ISO from CTD; ISO from OMIM; ISO from ClinVar PMID:17218254; 1 more
- Tubb2b (tubulin, beta 2B class IIB): ISO from ClinVar PMID:28492532

Identifier: DOID:0112232
Synonyms: LIS3; LISSENCEPHALY DUE TO TUBA1A MUTATION; LISSENCEPHALY TYPE 3; TUBA1A-ASSOCIATED TUBULINOPATHY; TUBA1A-RELATED CONDITION; TUBULINOPATHY-ASSOCIATED DYSGYRIA
Parent terms: is a lissencephaly; is a autosomal dominant disease; is a intellectual disability; is a microcephaly
